Organism: Eucalyptus grandis
Source: MapMan bin assignment (PLAZA 5.0)

Genes assigned to this bin (1):
- LOC104444288 (ATPase ARSA2)

MapMan bin: Protein translocation > endoplasmic reticulum > GET post-translational insertion system > component GET3
Identifier: 23.3.2.1
Parent bin: Protein translocation > endoplasmic reticulum > GET post-translational insertion system
